Regulon: Thhalv10025646m.g targets
Species: Eutrema salsugineum
Database: PlantRegMap
Method: promoter motif matches that lie in conserved elements or pass the FunTFBS conservation filter

Targets with a functional binding site (FunTFBS) (92):
Thhalv10000057m.g, Thhalv10000079m.g, Thhalv10000936m.g, Thhalv10000944m.g, Thhalv10001548m.g, Thhalv10001593m.g, Thhalv10001622m.g, Thhalv10001830m.g, Thhalv10002140m.g, Thhalv10002427m.g, Thhalv10003167m.g, Thhalv10004181m.g, Thhalv10004329m.g, Thhalv10004356m.g, Thhalv10004375m.g, Thhalv10005528m.g, Thhalv10005601m.g, Thhalv10005818m.g, Thhalv10006033m.g, Thhalv10006076m.g, Thhalv10006319m.g, Thhalv10006425m.g, Thhalv10006551m.g, Thhalv10006777m.g, Thhalv10006932m.g,
Thhalv10007025m.g, Thhalv10007057m.g, Thhalv10007137m.g, Thhalv10007411m.g, Thhalv10007504m.g, Thhalv10007551m.g, Thhalv10007825m.g, Thhalv10007834m.g, Thhalv10007846m.g, Thhalv10007970m.g, Thhalv10008492m.g, Thhalv10008899m.g, Thhalv10009159m.g, Thhalv10009263m.g, Thhalv10009276m.g, Thhalv10009585m.g, Thhalv10010342m.g, Thhalv10010418m.g, Thhalv10010625m.g, Thhalv10010689m.g, Thhalv10011162m.g, Thhalv10011223m.g, Thhalv10011309m.g, Thhalv10011468m.g, Thhalv10011654m.g,
Thhalv10011723m.g, Thhalv10012638m.g, Thhalv10012742m.g, Thhalv10013634m.g, Thhalv10013906m.g, Thhalv10014089m.g, Thhalv10014557m.g, Thhalv10014669m.g, Thhalv10014903m.g, Thhalv10015155m.g, Thhalv10015177m.g, Thhalv10016229m.g, Thhalv10016319m.g, Thhalv10016366m.g, Thhalv10017048m.g, Thhalv10017310m.g, Thhalv10017856m.g, Thhalv10017974m.g, Thhalv10018196m.g, Thhalv10018266m.g, Thhalv10018824m.g, Thhalv10018855m.g, Thhalv10018992m.g, Thhalv10019530m.g, Thhalv10020400m.g,
Thhalv10020555m.g, Thhalv10020681m.g, Thhalv10020862m.g, Thhalv10021226m.g, Thhalv10022396m.g, Thhalv10024441m.g, Thhalv10024525m.g, Thhalv10024579m.g, Thhalv10024632m.g, Thhalv10025156m.g, Thhalv10025860m.g, Thhalv10026718m.g, Thhalv10027223m.g, Thhalv10027275m.g, Thhalv10027776m.g, Thhalv10027838m.g, Thhalv10029460m.g

Targets with a motif in a conserved element (184):
Thhalv10000004m.g, Thhalv10000899m.g, Thhalv10001004m.g, Thhalv10001012m.g, Thhalv10001229m.g, Thhalv10001270m.g, Thhalv10001567m.g, Thhalv10001575m.g, Thhalv10001599m.g, Thhalv10001725m.g, Thhalv10002401m.g, Thhalv10002464m.g, Thhalv10002502m.g, Thhalv10002545m.g, Thhalv10002855m.g, Thhalv10003519m.g, Thhalv10003723m.g, Thhalv10003724m.g, Thhalv10003842m.g, Thhalv10004040m.g, Thhalv10004488m.g, Thhalv10004576m.g, Thhalv10004621m.g, Thhalv10004664m.g, Thhalv10005029m.g,
Thhalv10005112m.g, Thhalv10005208m.g, Thhalv10005423m.g, Thhalv10005552m.g, Thhalv10005679m.g, Thhalv10005743m.g, Thhalv10006085m.g, Thhalv10006094m.g, Thhalv10006205m.g, Thhalv10006225m.g, Thhalv10006266m.g, Thhalv10006310m.g, Thhalv10006519m.g, Thhalv10007148m.g, Thhalv10007266m.g, Thhalv10007636m.g, Thhalv10007711m.g, Thhalv10008066m.g, Thhalv10008195m.g, Thhalv10008205m.g, Thhalv10008363m.g, Thhalv10008388m.g, Thhalv10008465m.g, Thhalv10008553m.g, Thhalv10008684m.g,
Thhalv10009274m.g, Thhalv10009798m.g, Thhalv10009866m.g, Thhalv10010111m.g, Thhalv10010268m.g, Thhalv10010308m.g, Thhalv10010325m.g, Thhalv10010400m.g, Thhalv10010438m.g, Thhalv10010834m.g, Thhalv10010956m.g, Thhalv10011228m.g, Thhalv10011375m.g, Thhalv10011396m.g, Thhalv10011428m.g, Thhalv10011667m.g, Thhalv10011772m.g, Thhalv10011813m.g, Thhalv10012158m.g, Thhalv10012182m.g, Thhalv10012459m.g, Thhalv10012764m.g, Thhalv10012838m.g, Thhalv10012858m.g, Thhalv10012909m.g,
Thhalv10012920m.g, Thhalv10013148m.g, Thhalv10013463m.g, Thhalv10013737m.g, Thhalv10013811m.g, Thhalv10013815m.g, Thhalv10013869m.g, Thhalv10013963m.g, Thhalv10014039m.g, Thhalv10014209m.g, Thhalv10015160m.g, Thhalv10015250m.g, Thhalv10015344m.g, Thhalv10015381m.g, Thhalv10015412m.g, Thhalv10015959m.g, Thhalv10016035m.g, Thhalv10016340m.g, Thhalv10016410m.g, Thhalv10016511m.g, Thhalv10016543m.g, Thhalv10016586m.g, Thhalv10016604m.g, Thhalv10016783m.g, Thhalv10016842m.g,
Thhalv10016844m.g, Thhalv10016957m.g, Thhalv10017138m.g, Thhalv10017288m.g, Thhalv10017390m.g, Thhalv10017557m.g, Thhalv10017560m.g, Thhalv10017752m.g, Thhalv10017859m.g, Thhalv10017882m.g, Thhalv10018104m.g, Thhalv10018212m.g, Thhalv10018399m.g, Thhalv10018557m.g, Thhalv10018583m.g, Thhalv10018615m.g, Thhalv10018924m.g, Thhalv10019432m.g, Thhalv10020082m.g, Thhalv10020180m.g, Thhalv10020272m.g, Thhalv10020295m.g, Thhalv10020348m.g, Thhalv10020513m.g, Thhalv10020585m.g,
Thhalv10020821m.g, Thhalv10021044m.g, Thhalv10021316m.g, Thhalv10021323m.g, Thhalv10021666m.g, Thhalv10021726m.g, Thhalv10021914m.g, Thhalv10021994m.g, Thhalv10022128m.g, Thhalv10022150m.g, Thhalv10022170m.g, Thhalv10022331m.g, Thhalv10022643m.g, Thhalv10022648m.g, Thhalv10022703m.g, Thhalv10022752m.g, Thhalv10022796m.g, Thhalv10023088m.g, Thhalv10023154m.g, Thhalv10023300m.g, Thhalv10023363m.g, Thhalv10023373m.g, Thhalv10023530m.g, Thhalv10023588m.g, Thhalv10023665m.g,
Thhalv10024360m.g, Thhalv10024457m.g, Thhalv10024603m.g, Thhalv10024611m.g, Thhalv10024614m.g, Thhalv10024887m.g, Thhalv10024967m.g, Thhalv10025004m.g, Thhalv10025013m.g, Thhalv10025300m.g, Thhalv10025470m.g, Thhalv10025476m.g, Thhalv10025480m.g, Thhalv10025838m.g, Thhalv10025853m.g, Thhalv10025882m.g, Thhalv10025915m.g, Thhalv10026016m.g, Thhalv10026035m.g, Thhalv10026244m.g, Thhalv10026246m.g, Thhalv10026325m.g, Thhalv10026418m.g, Thhalv10026440m.g, Thhalv10026515m.g,
Thhalv10027073m.g, Thhalv10027256m.g, Thhalv10027398m.g, Thhalv10027420m.g, Thhalv10027730m.g, Thhalv10028353m.g, Thhalv10028584m.g, Thhalv10028823m.g, Thhalv10029061m.g
